Chromatin organisation > post-translational histone modification > histone lysine methylation > histone methylation reader activities
Citrus clementina, MapMan bin assignment (PLAZA 5.0)

Identifier: 12.3.3.9
Parent bin: Chromatin organisation > post-translational histone modification > histone lysine methylation
Child terms with annotated genes: Chromatin organisation > post-translational histone modification > histone lysine methylation > histone methylation reader activities > histone H3K9 methylation reader (AGDP1) (1); Chromatin organisation > post-translational histone modification > histone lysine methylation > histone methylation reader activities > histone H3K36 methylation reader (EML) (3)

Chromatin organisation > post-translational histone modification > histone lysine methylation > histone methylation reader activities > histone H3K9 methylation reader (AGDP1) (1):
LOC18042464

Chromatin organisation > post-translational histone modification > histone lysine methylation > histone methylation reader activities > histone H3K36 methylation reader (EML) (3):
LOC18038097 LOC18044099 LOC18053025
